Glutamine biosynthesis in Woronichinia naegeliana WA131

Genome GCA_025370055.1 (Cyanobacteriota); 6 of 6 orthologous groups present.

- GdhA, Glutamate dehydrogenase (COG0334; EC 1.4.1.2;EC 1.4.1.4): KA717_19260 (UXE64425.1, 430 aa)
- GlnA, Glutamine synthetase (COG0174; EC 6.3.1.2): KA717_31155 (UXE60082.1, 473 aa), KA717_37845 (UXE61103.1, 435 aa)
- GltB1, Glutamate synthase domain 1 (COG0067; EC 1.4.1.13): KA717_33855 (UXE60479.1, 1584 aa), KA717_38915 (UXE61279.1, 1562 aa)
- GltB2, Glutamate synthase domain 2 (COG0069; EC 1.4.1.13): KA717_33855 (UXE60479.1, 1584 aa), KA717_38915 (UXE61279.1, 1562 aa)
- GltB3, Glutamate synthase domain 3 (COG0070; EC 1.4.1.13): KA717_33855 (UXE60479.1, 1584 aa), KA717_38915 (UXE61279.1, 1562 aa)
- GltD, NADPH-dependent glutamate synthase small chain (COG0493; EC 1.4.1.13): KA717_10880 (UXE63116.1, 494 aa)
